Pathway: Cysteine and methionine metabolism - Mycobacteroides chelonae
KEGG pathway mche00270
Organism: Mycobacteroides chelonae (Prokaryotes > Bacteria > Actinomycetota > Mycobacteroides)
The steps and any description are KEGG's general ones. This genome's genes are matched to them by orthology.
Only part of this genome's gene assignments is listed here.
Class: Metabolism > Amino acid metabolism

Cysteine and methionine are sulfur-containing amino acids. Cysteine is synthesized from serine through different pathways in different organism groups. In bacteria and plants, cysteine is converted from serine (via acetylserine) by transfer of hydrogen sulfide. In animals, methionine-derived homocysteine is used as sulfur source and its condensation product with serine (cystathionine) is converted to cysteine. Cysteine is metabolized to pyruvate in multiple routes. Methionine is an essential amino acid, which animals cannot synthesize. In bacteria and plants, methionine is synthesized from aspartate. S-Adenosylmethionine (SAM), synthesized from methionine and ATP, is a methyl group donor in many important transfer reactions including DNA methylation for regulation of gene expression. SAM may also be used to regenerate methionine in the methionine salvage pathway.

Cysteine biosynthesis, homocysteine + serine => cysteine (module M00338, complete in this genome):
(1) L-Serine + L-Homocysteine => L-Cystathionine. L-Serine + L-Homocysteine <=> L-Cystathionine + H2O (R01290, EC 4.2.1.22). Catalysed by cystathionine beta-synthase: BB28_05940.
(2) L-Cystathionine <=> L-Cysteine. L-Cystathionine + H2O <=> L-Cysteine + Ammonia + 2-Oxobutanoate (R01001, EC 4.4.1.1). Catalysed by cystathionine gamma-lyase: BB28_16585.

Methionine biosynthesis, aspartate => homoserine => methionine (module M00017, partly present):
(1) L-Aspartate => 4-Phospho-L-aspartate. ATP + L-Aspartate <=> ADP + 4-Phospho-L-aspartate (R00480, EC 2.7.2.4). Catalysed by aspartate kinase: BB28_01670.
(2) 4-Phospho-L-aspartate => L-Aspartate 4-semialdehyde. L-Aspartate 4-semialdehyde + Orthophosphate + NADP+ <=> 4-Phospho-L-aspartate + NADPH + H+ (R02291, EC 1.2.1.11). Catalysed by aspartate-semialdehyde dehydrogenase: BB28_01675.
(3) L-Aspartate 4-semialdehyde <=> L-Homoserine. L-Homoserine + NAD+ <=> L-Aspartate 4-semialdehyde + NADH + H+ (R01773, EC 1.1.1.3). Catalysed by homoserine dehydrogenase: BB28_07130. Alternatively: L-Homoserine + NADP+ <=> L-Aspartate 4-semialdehyde + NADPH + H+ (R01775, EC 1.1.1.3). Catalysed by homoserine dehydrogenase: BB28_07130.
(4) L-Homoserine <=> O-Succinyl-L-homoserine. Succinyl-CoA + L-Homoserine <=> CoA + O-Succinyl-L-homoserine (R01777, EC 2.3.1.46). Catalysed by homoserine O-acetyltransferase/O-succinyltransferase: BB28_18855.
(5) O-Succinyl-L-homoserine => L-Cystathionine. O-Succinyl-L-homoserine + L-Cysteine <=> L-Cystathionine + Succinate (R03260, EC 2.5.1.48). Catalysed by cystathionine gamma-synthase: BB28_05950.
(6) From the product of step 3: L-Homoserine => O-Phospho-L-homoserine. ATP + L-Homoserine <=> ADP + O-Phospho-L-homoserine (R01771, EC 2.7.1.39). Catalysed by homoserine kinase: BB28_07140.
(7) O-Phospho-L-homoserine => L-Cystathionine. Reaction R13363.
(8) L-Cystathionine => L-Homocysteine. Reaction R01286.
(9) L-Homocysteine => L-Methionine. 5-Methyltetrahydrofolate + L-Homocysteine <=> Tetrahydrofolate + L-Methionine (R00946, EC 2.1.1.13). Catalysed by 5-methyltetrahydrofolate--homocysteine methyltransferase: BB28_10695. Alternatively: 5-Methyltetrahydropteroyltri-L-glutamate + L-Homocysteine <=> Tetrahydropteroyltri-L-glutamate + L-Methionine (R04405, EC 2.1.1.14). Catalysed by 5-methyltetrahydropteroyltriglutamate--homocysteine methyltransferase: BB28_23585.

Methionine degradation (module M00035, partly present):
(1) L-Methionine => S-Adenosyl-L-methionine. Orthophosphate + Diphosphate + S-Adenosyl-L-methionine <=> ATP + L-Methionine + H2O (R00177, EC 2.5.1.6). Catalysed by S-adenosylmethionine synthetase: BB28_14075.
(2) S-Adenosyl-L-methionine => S-Adenosyl-L-homocysteine. Reaction R04858.
(3) S-Adenosyl-L-homocysteine => L-Homocysteine. S-Adenosyl-L-homocysteine + H2O <=> Adenosine + L-Homocysteine (R00192, EC 3.13.2.1). Catalysed by adenosylhomocysteinase: BB28_18385.
(4) L-Serine + L-Homocysteine => L-Cystathionine. Reaction R01290 (BB28_05940), as in step 1 of module M00338.

Further reactions:
5'-Methylthioadenosine => S-Methyl-5-thio-D-ribose 1-phosphate. 5'-Methylthioadenosine + Orthophosphate <=> Adenine + S-Methyl-5-thio-D-ribose 1-phosphate (R01402, EC 2.4.2.28). Catalysed by 5'-methylthioadenosine phosphorylase: BB28_20375; purine-nucleoside/S-methyl-5'-thioadenosine phosphorylase / adenosine deaminase: BB28_10445.
O-Acetyl-L-serine + Hydrogen sulfide => L-Cysteine. O-Acetyl-L-serine + Hydrogen sulfide <=> L-Cysteine + Acetate (R00897, EC 2.5.1.47). Catalysed by cysteine synthase: BB28_02035.
Methanethiol => L-Methionine. O-Acetyl-L-homoserine + Methanethiol <=> L-Methionine + Acetate (R00651, EC 2.5.1.49). Catalysed by O-acetylhomoserine (thiol)-lyase: BB28_18850.
L-Homoserine => O-Acetyl-L-homoserine. Acetyl-CoA + L-Homoserine <=> CoA + O-Acetyl-L-homoserine (R01776, EC 2.3.1.31). Catalysed by homoserine O-acetyltransferase/O-succinyltransferase: BB28_18855.
O-Acetyl-L-homoserine => L-Homocysteine. O-Acetyl-L-homoserine + Hydrogen sulfide <=> L-Homocysteine + Acetate (R01287, EC 2.5.1.49). Catalysed by O-acetylhomoserine (thiol)-lyase: BB28_18850.
O-Acetyl-L-homoserine => L-Homocysteine. O-Acetyl-L-homoserine + Thiosulfate + Thioredoxin + H+ <=> L-Homocysteine + Sulfite + Thioredoxin disulfide + Acetate (R02026). Catalysed by cystathionine gamma-synthase: BB28_05950; O-acetylhomoserine (thiol)-lyase: BB28_18850.
O-Acetyl-L-homoserine => L-Cystathionine. O-Acetyl-L-homoserine + L-Cysteine <=> L-Cystathionine + Acetate (R03217, EC 2.5.1.48). Catalysed by cystathionine gamma-synthase: BB28_05950.
O-Succinyl-L-homoserine => 2-Oxobutanoate. O-Succinyl-L-homoserine + H2O <=> 2-Oxobutanoate + Succinate + Ammonia (R00999, EC 2.5.1.48). Catalysed by cystathionine gamma-synthase: BB28_05950.
2-Oxobutanoate <=> (S)-2-Aminobutanoate. (S)-2-Aminobutanoate + 2-Oxoglutarate <=> 2-Oxobutanoate + L-Glutamate (R10991, EC 2.6.1.42). Catalysed by branched-chain amino acid aminotransferase: BB28_10140.
(S)-2-Aminobutanoate => gamma-L-Glutamyl-L-2-aminobutyrate. ATP + L-Glutamate + (S)-2-Aminobutanoate <=> ADP + Orthophosphate + gamma-L-Glutamyl-L-2-aminobutyrate (R10993, EC 6.3.2.2). Catalysed by glutamate---cysteine ligase: BB28_01800.
O-Succinyl-L-homoserine => L-Homocysteine. O-Succinyl-L-homoserine + Hydrogen sulfide <=> L-Homocysteine + Succinate (R01288, EC 2.5.1.48, 2.5.1.-). Catalysed by cystathionine gamma-synthase: BB28_05950; O-succinylhomoserine sulfhydrylase: BB28_21860.
L-Cysteine <=> Pyruvate. L-Cysteine + H2O <=> Hydrogen sulfide + Pyruvate + Ammonia (R00782, EC 4.4.1.1). Catalysed by cystathionine gamma-lyase: BB28_16585.
Mercaptopyruvate => Pyruvate. Mercaptopyruvate + Thioredoxin <=> Hydrogen sulfide + Pyruvate + Thioredoxin disulfide (R03105, EC 2.8.1.2). Catalysed by thiosulfate/3-mercaptopyruvate sulfurtransferase: BB28_03560.
L-Cystine => Thiocysteine. L-Cystine + H2O <=> Pyruvate + Ammonia + Thiocysteine (R02408, EC 4.4.1.1). Catalysed by cystathionine gamma-lyase: BB28_16585.
O-Phospho-L-serine <=> 3-Phosphonooxypyruvate. O-Phospho-L-serine + 2-Oxoglutarate <=> 3-Phosphonooxypyruvate + L-Glutamate (R04173, EC 2.6.1.52). Catalysed by phosphoserine aminotransferase: BB28_04195.
3-Phosphonooxypyruvate <=> 3-Phospho-D-glycerate. 3-Phospho-D-glycerate + NAD+ <=> 3-Phosphonooxypyruvate + NADH + H+ (R01513, EC 1.1.1.95). Catalysed by D-3-phosphoglycerate dehydrogenase / 2-oxoglutarate reductase: BB28_16680.
O-Phospho-L-serine => L-Cysteine. O-Phospho-L-serine + Hydrogen sulfide <=> L-Cysteine + Orthophosphate (R07274, EC 2.5.1.47). Catalysed by cysteine synthase: BB28_02035.
O-Phospho-L-serine => S-Sulfo-L-cysteine. O-Phospho-L-serine + Thiosulfate <=> S-Sulfo-L-cysteine + Orthophosphate (R12092, EC 2.8.5.1). Catalysed by S-sulfo-L-cysteine synthase (3-phospho-L-serine-dependent): BB28_06270.
1-Aminocyclopropane-1-carboxylate => 2-Oxobutanoate. 1-Aminocyclopropane-1-carboxylate + H2O <=> 2-Oxobutanoate + Ammonia (R00997, EC 3.5.99.7). Catalysed by 1-aminocyclopropane-1-carboxylate deaminase: BB28_09255.

Modules complete in this genome:
Cysteine biosynthesis, homocysteine + serine => cysteine (M00338)
